MapMan bin: Nutrient uptake > metal homeostasis > iron
Species: Selaginella moellendorffii
Database: MapMan bin assignment (PLAZA 5.0)
Identifier: 25.4.2
Parent bin: Nutrient uptake > metal homeostasis
Child terms with annotated genes: Nutrient uptake > metal homeostasis > iron > regulation (6); Nutrient uptake > metal homeostasis > iron > chelation-based strategy uptake (2); Nutrient uptake > metal homeostasis > iron > iron storage (4); Nutrient uptake > metal homeostasis > iron > long-distance iron transport (4)

Nutrient uptake > metal homeostasis > iron > regulation (6):
SMO274G0033, SMO361G0585, SMO147G0142, SMO367G0153, SMO361G0349, SMO364G0197

Nutrient uptake > metal homeostasis > iron > chelation-based strategy uptake (2):
SMO239G0061 SMO223G0007

Nutrient uptake > metal homeostasis > iron > iron storage (4):
SMO118G0560, SMO169G0175, SMO353G0395, SMO364G0867

Nutrient uptake > metal homeostasis > iron > long-distance iron transport (4):
SMO351G0466, SMO115G0243, SMO340G0084, SMO118G0042
